A KEGG organism pathway
Organism: Desulfolutivibrio sulfoxidireducens (Prokaryotes > Bacteria > Thermodesulfobacteriota > Desulfolutivibrio)
The steps and any description are KEGG's general ones. This genome's genes are matched to them by orthology.

## Genes
  htpG (GD604_02200): molecular chaperone HtpG [K04079]
  GD604_02210: Hsp20 family protein [K13993]
  GD604_02215: Hsp20 family protein [K13993]
  GD604_15480: Hsp20 family protein [K13993]
  GD604_17105: Hsp20 family protein [K13993]

This pathway is Protein processing in endoplasmic reticulum - Desulfolutivibrio sulfoxidireducens.
KEGG pathway dsx04141
Class: Genetic Information Processing > Folding, sorting and degradation
